L-histidine biosynthesis in Planosporangium mesophilum

Class: Amino-acid biosynthesis. Proteins placed by automatic annotation (unreviewed entries).

Sub-pathway: L-histidine from 5-phospho-alpha-D-ribose 1-diphosphate
Step 1 of 9: ATP phosphoribosyltransferase (EC 2.4.2.17). Genes: hisG (Pme01_39890, A0A8J3TEK8)
  1-(5-phospho-beta-D-ribosyl)-ATP + diphosphate = 5-phospho-alpha-D-ribose 1-diphosphate + ATP [RHEA:18473]
Step 2 of 9: phosphoribosyl-ATP diphosphatase (EC 3.6.1.31). Genes: hisE (Pme01_39880, A0A8J3TF58)
  1-(5-phospho-beta-D-ribosyl)-ATP + H2O = 1-(5-phospho-beta-D-ribosyl)-5'-AMP + diphosphate + H(+) [RHEA:22828]
Step 3 of 9: phosphoribosyl-AMP cyclohydrolase (EC 3.5.4.19); phosphoribosyl-ATP diphosphatase (EC 3.6.1.31). Genes: hisI (Pme01_17230, A0A8J3TAU8)
  1-(5-phospho-beta-D-ribosyl)-5'-AMP + H2O = 1-(5-phospho-beta-D-ribosyl)-5-[(5-phospho-beta-D-ribosylamino)methylideneamino]imidazole-4-carboxamide [RHEA:20049]
  1-(5-phospho-beta-D-ribosyl)-ATP + H2O = 1-(5-phospho-beta-D-ribosyl)-5'-AMP + diphosphate + H(+) [RHEA:22828]
Step 4 of 9: 1-(5-phosphoribosyl)-5-[(5-phosphoribosylamino)methylideneamino]imidazole-4-carboxamide isomerase (EC 5.3.1.16). Genes: hisA (Pme01_17090, A0A8J3TA60)
  1-(5-phospho-beta-D-ribosyl)-5-[(5-phospho-beta-D-ribosylamino)methylideneamino]imidazole-4-carboxamide = 5-[(5-phospho-1-deoxy-D-ribulos-1-ylimino)methylamino]-1-(5-phospho-beta-D-ribosyl)imidazole-4-carboxamide [RHEA:15469]
Step 5 of 9: imidazole glycerol-phosphate synthase (EC 4.3.2.10). Genes: hisF (Pme01_17100, A0A8J3X2P7)
  5-[(5-phospho-1-deoxy-D-ribulos-1-ylimino)methylamino]-1-(5-phospho-beta-D-ribosyl)imidazole-4-carboxamide + L-glutamine = D-erythro-1-(imidazol-4-yl)glycerol 3-phosphate + 5-amino-1-(5-phospho-beta-D-ribosyl)imidazole-4-carboxamide + L-glutamate + H(+) [RHEA:24793]
Step 5 of 9: imidazole glycerol-phosphate synthase (EC 4.3.2.10); glutaminase (EC 3.5.1.2). Genes: hisH (Pme01_17070, A0A8J3TIM0)
  5-[(5-phospho-1-deoxy-D-ribulos-1-ylimino)methylamino]-1-(5-phospho-beta-D-ribosyl)imidazole-4-carboxamide + L-glutamine = D-erythro-1-(imidazol-4-yl)glycerol 3-phosphate + 5-amino-1-(5-phospho-beta-D-ribosyl)imidazole-4-carboxamide + L-glutamate + H(+) [RHEA:24793]
  L-glutamine + H2O = L-glutamate + NH4(+) [RHEA:15889]
Step 6 of 9: imidazoleglycerol-phosphate dehydratase (EC 4.2.1.19). Genes: hisB (Pme01_17060, A0A8J3TC10)
  D-erythro-1-(imidazol-4-yl)glycerol 3-phosphate = 3-(imidazol-4-yl)-2-oxopropyl phosphate + H2O [RHEA:11040]
Step 7 of 9: histidinol-phosphate transaminase (EC 2.6.1.9). Genes: hisC_1 (Pme01_17050, A0A8J3T8B9)
  L-histidinol phosphate + 2-oxoglutarate = 3-(imidazol-4-yl)-2-oxopropyl phosphate + L-glutamate [RHEA:23744]
Step 8 of 9: histidinol-phosphatase (EC 3.1.3.15). Genes: hisN (Pme01_06610, A0A8J3WZC6)
  L-histidinol phosphate + H2O = L-histidinol + phosphate [RHEA:14465]
Step 9 of 9: histidinol dehydrogenase (EC 1.1.1.23). Genes: hisD (Pme01_17040, A0A8J3TBG9)
  L-histidinol + 2 NAD(+) + H2O = L-histidine + 2 NADH + 3 H(+) [RHEA:20641]
